Pathway: Selenocompound metabolism - Kingella oralis
KEGG pathway koa00450
Organism: Kingella oralis (Prokaryotes > Bacteria > Betaproteobacteria > Kingella)
Genes are placed on KEGG's reference pathway by orthology. The organism may not use every step.
Only part of this genome's gene assignments is listed here.
Class: Metabolism > Metabolism of other amino acids

## Reactions
Selenohomocysteine => L-Selenomethionine. Selenohomocysteine + 5-Methyltetrahydropteroyltri-L-glutamate <=> L-Selenomethionine + Tetrahydropteroyltri-L-glutamate (R09365, EC 2.1.1.14). Catalysed by 5-methyltetrahydropteroyltriglutamate--homocysteine methyltransferase: metE (H3L93_09495).
L-Selenomethionine => Selenomethionyl-tRNA(Met). ATP + L-Selenomethionine + tRNA(Met) <=> AMP + Diphosphate + Selenomethionyl-tRNA(Met) (R04773, EC 6.1.1.10). Catalysed by methionyl-tRNA synthetase: metG (H3L93_08405).
Selenite => Hydrogen selenide. Hydrogen selenide + 3 NADP+ + 3 H2O <=> Selenite + 3 NADPH + 5 H+ (R03596, EC 1.8.1.9). Catalysed by thioredoxin reductase (NADPH): trxB (H3L93_07335).
Methylselenic acid => Methaneselenol. 2 NADPH + 2 H+ + Methylselenic acid <=> 2 NADP+ + 2 H2O + Methaneselenol (R09372, EC 1.8.1.9). Catalysed by thioredoxin reductase (NADPH): trxB.
